Organism: Tripterygium wilfordii
Source: MapMan bin assignment (PLAZA 5.0)

Genes assigned to this bin (1):
- TWI75G0018

MapMan bin: Chromatin organisation > nucleosome remodeling > ISWI chromatin remodeling complexes > ISWI-CDD complex > component DDW
Identifier: 12.4.2.4.2
Parent bin: Chromatin organisation > nucleosome remodeling > ISWI chromatin remodeling complexes > ISWI-CDD complex
